Organism: Arabidopsis thaliana
Source: PlantRegMap
Method: promoter scan with the factor's binding motif, no further support

Genes with the motif in their promoter (374):
ABCB7, ABCG12, ABCG40, ABCI15, ACA.l, ACS, ACT3, ADF3, ADH1, AFB4, AGG3, AGP7, AGY1, ALDH12A1, ARF13, ARF17, ASHH3, ASP1, AT1G01540, AT1G02391, AT1G02475, AT1G02480, AT1G03100, AT1G03730, AT1G04171,
AT1G04890, AT1G05340, AT1G06840, AT1G09360, AT1G09580, AT1G09590, AT1G10140, AT1G10190, AT1G10657, AT1G11700, AT1G13390, AT1G13680, AT1G14010, AT1G14020, AT1G15940, AT1G17820, AT1G20795, AT1G23030, AT1G23050, AT1G24000, AT1G27540, AT1G28790, AT1G31790, AT1G32190, AT1G34300,
AT1G42980, AT1G44010, AT1G44478, AT1G47271, AT1G47278, AT1G48640, AT1G49180, AT1G52780, AT1G55650, AT1G57580, AT1G57790, AT1G58725, AT1G59030, AT1G59406, AT1G62730, AT1G63550, AT1G66220, AT1G66460, AT1G67000, AT1G68580, AT1G69420, AT1G69570, AT1G73630, AT1G76270, AT1G77650,
AT1G77992, AT1G79740, AT1G80540, AT2G03410, AT2G05230, AT2G09388, AT2G15830, AT2G16881, AT2G19660, AT2G20597, AT2G22520, AT2G23540, AT2G24834, AT2G25310, AT2G26730, AT2G30120, AT2G30960, AT2G32360, AT2G34810, AT2G35430, AT2G37650, AT2G38480, AT2G39980, AT2G40230, AT2G42030,
AT2G43440, AT2G43445, AT2G44140, AT2G44730, AT2G45700, AT2G45710, AT2G46620, AT2G47280, AT3G01326, AT3G02330, AT3G02340, AT3G04930, AT3G07270, AT3G09030, AT3G10439, AT3G11860, AT3G13040, AT3G14540, AT3G14890, AT3G17250, AT3G17500, AT3G19560, AT3G19660, AT3G19663, AT3G20390,
AT3G20850, AT3G21690, AT3G22250, AT3G23160, AT3G23870, AT3G25210, AT3G27884, AT3G29036, AT3G30460, AT3G31900, AT3G32160, AT3G32180, AT3G43590, AT3G45800, AT3G46890, AT3G48180, AT3G48205, AT3G48490, AT3G48550, AT3G49550, AT3G49810, AT3G50695, AT3G52640, AT3G53010, AT3G53730,
AT3G53740, AT3G56310, AT3G57160, AT3G59480, AT3G59660, AT3G60710, AT3G63006, AT4G03340, AT4G04260, AT4G05018, AT4G08263, AT4G09670, AT4G10500, AT4G11000, AT4G11870, AT4G12280, AT4G12650, AT4G12790, AT4G12810, AT4G13200, AT4G13210, AT4G13885, AT4G16141, AT4G16807, AT4G17150,
AT4G17850, AT4G18975, AT4G19190, AT4G19430, AT4G19645, AT4G19940, AT4G20200, AT4G20250, AT4G21630, AT4G22960, AT4G23000, AT4G23770, AT4G24290, AT4G24950, AT4G28000, AT4G29520, AT4G29530, AT4G29950, AT4G30490, AT4G31040, AT4G31050, AT4G32230, AT4G33640, AT4G39955, AT5G01800,
AT5G02480, AT5G02650, AT5G02850, AT5G03610, AT5G05640, AT5G05650, AT5G05820, AT5G06043, AT5G07950, AT5G07960, AT5G08315, AT5G08320, AT5G10130, AT5G11000, AT5G15320, AT5G16680, AT5G17820, AT5G17847, AT5G19590, AT5G19810, AT5G19970, AT5G20225, AT5G24430, AT5G24580, AT5G25960,
AT5G27870, AT5G35690, AT5G35695, AT5G35732, AT5G37070, AT5G37520, AT5G38040, AT5G38350, AT5G38390, AT5G38940, AT5G39581, AT5G41280, AT5G41690, AT5G42223, AT5G42232, AT5G42940, AT5G44080, AT5G44380, AT5G46190, AT5G46530, AT5G52270, AT5G53090, AT5G54620, AT5G56670, AT5G57290,
AT5G62030, AT5G62065, AT5G62200, AT5G62350, AT5G63250, AT5G63290, AT5G63300, ATCHR12, AtLEA4-1, ATMAP4K ALPHA1, BARS1, BBX21, BCB, BGLU15, BGLU35, bZIP58, BZO2H1, Cand3, CHAL, CLE6, COPT2, CYCB2;1, CYP707A3, CYP709B1, CYP86C4,
CYP97A3, DCP2, DGR2, DIR1, DND1, DRP3A, EMB1025, EMB1968, EMB2083, EMB2761, EXO70E2, EXO70H1, FAMT, FBS4, FdC2, FLS3, GALS3, GDU2, GLR3.4, HAG1, HMGB5, Hop2, HTA13, HTA7, IQD29,
IRX9-L, J11, KCS6, KDTA, KOM, LHCB4.1, LSH10, LSU1, MAP18, MEE20, MGP, MGT6, MRPL11, MTM2, MUB5, MYB46, MYB98, NAC024, NAC069, NAPRT1, NPGR2, OCT4, OFP11, OFP2, PAP13,
PARG2, PCAP1, PFK1, PGL34, PHE1, PHOS34, PHT3;2, PIP5K1, PMT2, PP5.2, PRMT6, PSBQ-2, PSF2, PUT5, RABA5b, RALFL6, RANGAP2, RAP2.10, RECQSIM, RING1B, RLP9, ROPGEF11, RSH3, RUP1, SBT5.4,
SEN1, SERAT2;2, SHM4, SPR1, SYNC1, SYTC, TAFII59, TAR1, TBL24, TCP8, TIC55-II, TRN2, TT16, UBC3, UBC8, UBP19, VAB2, VCL1, VIM3, VLN4, WRKY34, WRKY59, YLMG1-2, ZIFL1

Regulon: HB24 targets
Transcription factor gene: AT2G18350
Family: ZF-HD
Product: homeobox protein 24
